A KEGG organism pathway
Organism: Herpailurus yagouaroundi (jaguarundi) (Eukaryotes > Animals > Mammals > Carnivora)
The steps and any description are KEGG's general ones. This genome's genes are matched to them by orthology.

Reaction sequence 1
(1) Acetyl-CoA <=> Acetoacetyl-CoA. 2 Acetyl-CoA <=> CoA + Acetoacetyl-CoA (R00238, EC 2.3.1.9). Catalysed by acetyl-CoA C-acetyltransferase: ACAT2 (121013227), ACAT1 (121035347).
(2) Acetoacetyl-CoA + Acetyl-CoA => (S)-3-Hydroxy-3-methylglutaryl-CoA. (S)-3-Hydroxy-3-methylglutaryl-CoA + CoA <=> Acetyl-CoA + H2O + Acetoacetyl-CoA (R01978, EC 2.3.3.10). Catalysed by hydroxymethylglutaryl-CoA synthase: HMGCS2 (121027799), HMGCS1 (121044317).
(3) (S)-3-Hydroxy-3-methylglutaryl-CoA => (R)-Mevalonate. (R)-Mevalonate + CoA + 2 NADP+ <=> (S)-3-Hydroxy-3-methylglutaryl-CoA + 2 NADPH + 2 H+ (R02082, EC 1.1.1.34). Catalysed by hydroxymethylglutaryl-CoA reductase (NADPH): HMGCR (121014418).
(4) (R)-Mevalonate => (R)-5-Phosphomevalonate. ATP + (R)-Mevalonate <=> ADP + (R)-5-Phosphomevalonate (R02245, EC 2.7.1.36). Catalysed by mevalonate kinase: MVK (121010183).
(5) (R)-5-Phosphomevalonate => (R)-5-Diphosphomevalonate. ATP + (R)-5-Phosphomevalonate <=> ADP + (R)-5-Diphosphomevalonate (R03245, EC 2.7.4.2). Catalysed by phosphomevalonate kinase: PMVK (121015658).
(6) (R)-5-Diphosphomevalonate => Isopentenyl diphosphate. ATP + (R)-5-Diphosphomevalonate <=> ADP + Orthophosphate + Isopentenyl diphosphate + CO2 (R01121, EC 4.1.1.33). Catalysed by diphosphomevalonate decarboxylase: MVD (121009920).
(7) Isopentenyl diphosphate <=> Dimethylallyl diphosphate (R01123, EC 5.3.3.2). Catalysed by isopentenyl-diphosphate Delta-isomerase: IDI1 (121014904).

Reaction sequence 2
(1) Dimethylallyl diphosphate + Isopentenyl diphosphate => Geranyl diphosphate. Dimethylallyl diphosphate + Isopentenyl diphosphate <=> Diphosphate + Geranyl diphosphate (R01658, EC 2.5.1.1). Catalysed by farnesyl diphosphate synthase: FDPS (121015633); geranylgeranyl diphosphate synthase, type III: GGPS1 (121023255).
(2) Geranyl diphosphate + Isopentenyl diphosphate => trans,trans-Farnesyl diphosphate. Geranyl diphosphate + Isopentenyl diphosphate <=> Diphosphate + trans,trans-Farnesyl diphosphate (R02003, EC 2.5.1.10). Catalysed by farnesyl diphosphate synthase: FDPS; geranylgeranyl diphosphate synthase, type III: GGPS1.
(3) trans,trans-Farnesyl diphosphate + Isopentenyl diphosphate => Geranylgeranyl diphosphate. trans,trans-Farnesyl diphosphate + Isopentenyl diphosphate <=> Diphosphate + Geranylgeranyl diphosphate (R02061, EC 2.5.1.29). Catalysed by geranylgeranyl diphosphate synthase, type III: GGPS1.

Further reactions
  trans,trans-Farnesyl diphosphate => ditrans,polycis-Polyprenyl diphosphate. trans,trans-Farnesyl diphosphate + n Isopentenyl diphosphate <=> ditrans,polycis-Polyprenyl diphosphate + n Diphosphate (R05556, EC 2.5.1.87). Catalysed by ditrans,polycis-polyprenyl diphosphate synthase: DHDDS (121023782); dehydrodolichyl diphosphate syntase complex subunit NUS1: NUS1 (121029972).
  trans,trans-Farnesyl diphosphate => all-trans-Decaprenyl diphosphate. trans,trans-Farnesyl diphosphate + 7 Isopentenyl diphosphate <=> all-trans-Decaprenyl diphosphate + 7 Diphosphate (R09249, EC 2.5.1.91). Catalysed by decaprenyl-diphosphate synthase subunit 1: PDSS1 (121014690); decaprenyl-diphosphate synthase subunit 2: PDSS2 (121029854).
  trans,trans-Farnesyl diphosphate => S-Farnesyl protein. trans,trans-Farnesyl diphosphate + Protein-cysteine <=> S-Farnesyl protein + Diphosphate (R09844, EC 2.5.1.58). Catalysed by protein farnesyltransferase subunit beta: FNTB (121031903); protein farnesyltransferase/geranylgeranyltransferase type-1 subunit alpha: FNTA (121010952).
  S-Farnesyl protein => Protein C-terminal S-farnesyl-L-cysteine. S-Farnesyl protein + H2O <=> Protein C-terminal S-farnesyl-L-cysteine + Peptide (R09845, EC 3.4.24.84). Catalysed by STE24 endopeptidase: ZMPSTE24 (121026920); intramembrane prenyl-peptidase: RCE1 (121023838).
  Protein C-terminal S-farnesyl-L-cysteine => Protein C-terminal S-farnesyl-L-cysteine methyl ester. S-Adenosyl-L-methionine + Protein C-terminal S-farnesyl-L-cysteine <=> S-Adenosyl-L-homocysteine + Protein C-terminal S-farnesyl-L-cysteine methyl ester (R04496, EC 2.1.1.100). Catalysed by protein-S-isoprenylcysteine O-methyltransferase: ICMT (121019904).
  Farnesylcysteine => 2-trans,6-trans-Farnesal. Farnesylcysteine + Oxygen + H2O <=> 2-trans,6-trans-Farnesal + L-Cysteine + Hydrogen peroxide (R09562, EC 1.8.3.5, 1.8.3.6). Catalysed by prenylcysteine oxidase / farnesylcysteine lyase: PCYOX1 (121019288).

Compounds on the reference map, across all species
Pyruvate; Acetyl-CoA; D-Glyceraldehyde 3-phosphate; Isopentenyl diphosphate; Dimethylallyl diphosphate; Acetoacetyl-CoA; Geranyl diphosphate; Geranylgeranyl diphosphate; (S)-3-Hydroxy-3-methylglutaryl-CoA; (R)-Mevalonate; trans,trans-Farnesyl diphosphate; (R)-5-Phosphomevalonate; (2E,6E)-Farnesol; (R)-5-Diphosphomevalonate; all-trans-Hexaprenyl diphosphate; cis-1,4-Polyisoprene; 2-trans,6-trans-Farnesal; all-trans-Nonaprenyl diphosphate; all-trans-Octaprenyl diphosphate; all-trans-Heptaprenyl diphosphate; all-trans-Pentaprenyl diphosphate; Protein C-terminal S-farnesyl-L-cysteine; di-trans,poly-cis-Undecaprenyl diphosphate; Protein C-terminal S-farnesyl-L-cysteine methyl ester; Phytyl diphosphate; ditrans,polycis-Polyprenyl diphosphate; Polyprenol; 2-C-Methyl-D-erythritol 4-phosphate; 4-(Cytidine 5'-diphospho)-2-C-methyl-D-erythritol; 2-Phospho-4-(cytidine 5'-diphospho)-2-C-methyl-D-erythritol; 1-Deoxy-D-xylulose 5-phosphate; 2-C-Methyl-D-erythritol 2,4-cyclodiphosphate; 1-Hydroxy-2-methyl-2-butenyl 4-diphosphate; Isoprene; 2-cis,6-trans-Farnesyl diphosphate; all-trans-Decaprenyl diphosphate; trans,octacis-Decaprenyl diphosphate; Farnesylcysteine; 2-cis,6-cis-Farnesyl diphosphate; tritrans,heptacis-Undecaprenyl diphosphate; trans,polycis-Polyprenyl diphosphate; S-Farnesyl protein; trans,trans-Farnesyl phosphate; Isopentenyl phosphate; (R)-Mevalonate 3-phosphate; (R)-Mevalonate 3,5-bisphosphate; trans-Anhydromevalonate 5-phosphate

This pathway is Terpenoid backbone biosynthesis - Herpailurus yagouaroundi (jaguarundi).
KEGG pathway pyu00900
Class: Metabolism > Metabolism of terpenoids and polyketides

Terpenoids, also known as isoprenoids, are a large class of natural products consisting of isoprene (C5) units. There are two biosynthetic pathways, the mevalonate pathway and the non-mevalonate pathway or the MEP/DOXP pathway, for the terpenoid building blocks: isopentenyl diphosphate (IPP) and dimethylallyl diphosphate (DMAPP). The action of prenyltransferases then generates higher-order building blocks: geranyl diphosphate (GPP), farsenyl diphosphate (FPP), and geranylgeranyl diphosphate (GGPP), which are the precursors of monoterpenoids (C10), sesquiterpenoids (C15), and diterpenoids (C20), respectively. Condensation of these building blocks gives rise to the precursors of sterols (C30) and carotenoids (C40). The MEP/DOXP pathway is absent in higher animals and fungi, but in green plants the MEP/DOXP and mevalonate pathways co-exist in separate cellular compartments. The MEP/DOXP pathway, operating in the plastids, is responsible for the formation of essential oil monoterpenes and linalyl acetate, some sesquiterpenes, diterpenes, and carotenoids and phytol. The mevalonate pathway, operating in the cytosol, gives rise to triterpenes, sterols, and most sesquiterpenes.

Modules complete in this genome
  C10-C20 isoprenoid biosynthesis, non-plant eukaryotes (M00367)
  C5 isoprenoid biosynthesis, mevalonate pathway (M00095)

Related pathways
  Glycolysis / Gluconeogenesis; Steroid biosynthesis; Ubiquinone and other terpenoid-quinone biosynthesis; Cysteine and methionine metabolism; N-Glycan biosynthesis
